Gut microbiome atlas model msp_1106: Glyoxylate and dicarboxylate metabolism
Organism: unclassified Prevotella (metagenomic species pangenome msp_1106)
8 reactions.
The model file names no subsystems; reactions are grouped by the subsystem or pathway that their identifiers have in BiGG, VMH, KEGG or MetaCyc, so a group may be only a fragment of its pathway.

- 4-Hydroxy-2-oxoglutarate => Pyruvate + Glyoxalate in the cytosol. 4-Hydroxy-2-oxoglutarate glyoxylate-lyase (EC 4.1.3.16, 4.1.1.3, 4.1.2.14), no gene assigned.
- NADH + Glyoxalate + H+ => NAD + Glycolate in the cytosol. Glycolate:NAD+ oxidoreductase (EC 1.1.1.26, 1.1.1.29), no gene assigned.
- O2 + Glycolate => H2O2 + Glyoxalate in the cytosol. (S)-2-Hydroxy-acid:oxygen 2-oxidoreductase (EC 1.1.3.15), no gene assigned.
- H2O + 10-Formyltetrahydrofolate => Formate + H+ + Tetrahydrofolate in the cytosol. 10-Formyltetrahydrofolate amidohydrolase (EC 3.5.1.10), no gene assigned.
- NAD + Glycine + Tetrahydrofolate <=> NADH + CO2 + NH3 + 5-10-Methylenetetrahydrofolate in the cytosol. glycine synthase (EC 2.1.2.10), no gene assigned.
- H2O + NAD + Glycolaldehyde => NADH + 2 H+ + Glycolate in the cytosol. glycolaldehyde:NAD+ oxidoreductase (EC 1.2.1.21), no gene assigned.
- H2O + 2-Phosphoglycolate => Phosphate + H+ + Glycolate in the cytosol. 2-Phosphoglycolate phosphohydrolase (EC 3.1.3.18), no gene assigned.
- 2-Oxoglutarate + L-Glutamine + 2 H+ + 2 Reducedferredoxin => 2 L-Glutamate + 2 Oxidizedferredoxin in the cytosol. L-Glutamate:ferredoxin oxidoreductase (transaminating) (EC 1.4.7.1), no gene assigned.